Pyruvate metabolism in Leptospira sp. mild_001
Subsystem of 2838238.5 (emmamglass/PATHGENN), a genome-scale metabolic model of Leptospira sp. mild_001. It holds 8 reactions and 14 genes.
The model file names no subsystems; reactions are grouped by the subsystem or pathway that their identifiers have in BiGG, VMH, KEGG or MetaCyc, so a group may be only a fragment of its pathway.
Identifiers like lil:LA_2116 are KEGG genes, often of other species, which seem to stand in for this genome's matching genes.

1. Glyoxalase Ii (rxn33079_c), EC 3.1.2.6
   (R)-S-Lactoylglutathione + H2O ⇌ GSH + D-Lactate + H+  (cytosol)
   Genes: lil:LA_2116 or barb:AOA66_0944 or ccl:Clocl_1669 or efal:FH779_04580 or tni:TVNIR_1685 or mew:MSWAN_2205

2. (R)-S-Lactoylglutathione methylglyoxal-lyase (isomerizing) (rxn38132_c), EC 4.4.1.5
   (R)-S-Lactoylglutathione ⇌ GSH + 2-Oxopropanal  (cytosol)
   Genes: lis:LIL_11291 or bjs:MY9_2859

3. (R)-Lactate:ferricytochrome-c 2-oxidoreductase (rxn30364_c), EC 1.1.2.4
   2 Cytochrome c3+ + D-Lactate ⇌ 2 Cytochrome c2+ + Pyruvate + 2 H+  (cytosol)
   Genes: rle:RL0959

4. NTP:pyruvate O2-phosphotransferase (rxn01667_c), EC 2.7.1.40
   NTP + Pyruvate ⇌ NDP + Phosphoenolpyruvate + H+  (cytosol)
   Genes: lil:LA_2924 or lil:LB_353

5. Malate Dehydrogenase (Oxaloacetate Decarboxylating) (Nadp+) (rxn27983_c), EC 1.1.1.40
   NADP + L-Malate ⇌ NADPH + CO2 + Pyruvate  (cytosol)
   Genes: lic:LIC_10160

6. Acylphosphatase (rxn34196_c), EC 3.6.1.7
   Acetylphosphate + H2O → Phosphate + Acetate + H+  (cytosol)
   Genes: lil:LA_3975

7. ATP:acetate adenylyltransferase (rxn32413_c), EC 6.2.1.1
   ATP + Acetate → Acetyl adenylate + PPi  (cytosol)
   Genes: lic:LIC_13404

8. Acetyl Adenylate:Coa Acetyltransferase (rxn33484_c), EC 6.2.1.1
   CoA + Acetyl adenylate ⇌ AMP + Acetyl-CoA + H+  (cytosol)
   Genes: lic:LIC_13404

Genes: lil:LA_2116, barb:AOA66_0944, ccl:Clocl_1669, efal:FH779_04580, tni:TVNIR_1685, mew:MSWAN_2205, rle:RL0959, lic:LIC_13404, lis:LIL_11291, bjs:MY9_2859, lil:LA_2924, lil:LB_353, lic:LIC_10160, lil:LA_3975